Organism: Fragaria vesca subsp. Vesca
Source: Fvesca_vescaCyc enzyme list, placed on PMN pathways by enzyme name (computationally predicted pathway/genome database)

Reactions in order:
1. a very-long-chain 2,3,4-saturated fatty acyl CoA + malonyl-CoA => a very-long-chain 3-oxoacyl-CoA + CO2 + coenzyme A (EC 2.3.1.199)
   enzyme: very-long-chain 3-ketoacyl-CoA synthase, encoded by FvH4_2g29750, FvH4_2g29810, FvH4_2g36990, FvH4_2g39730, FvH4_2g40350, FvH4_7g17440, FvH4_7g17460, FvH4_7g17470, FvH4_7g20910, FvH4_3g34690, FvH4_7g28500, FvH4_4g01980, FvH4_4g13360, FvH4_4g27420, FvH4_5g29330, FvH4_5g29630, FvH4_5g34840, FvH4_5g34850, FvH4_1g04020, FvH4_1g14100, FvH4_2g08940, FvH4_2g12940
2. a very-long-chain 3-oxoacyl-CoA + NADPH + H+ => a very-long-chain (3R)-3-hydroxyacyl-CoA + NADP+ (EC 1.1.1.330)
   enzyme: very-long-chain 3-oxoacyl-CoA reductase, encoded by FvH4_7g29900, FvH4_4g24990, FvH4_4g25000, FvH4_4g25020, FvH4_4g25030, FvH4_4g25040, FvH4_4g25041, FvH4_4g25043, FvH4_4g25050, FvH4_4g28971, FvH4_4g28972, FvH4_5g02640, FvH4_5g02641, FvH4_5g02642, FvH4_5g02643, FvH4_5g02644, FvH4_5g02645, FvH4_5g05830, FvH4_5g11450, FvH4_6g14170
3. a very-long-chain (3R)-3-hydroxyacyl-CoA => a very-long-chain (2E)-2-enoyl-CoA + H2O (EC 4.2.1.134)
   enzyme: very-long-chain 3-hydroxyacyl-CoA dehydratase, encoded by FvH4_3g34950, FvH4_1g19690
4. a very-long-chain (2E)-2-enoyl-CoA + NADPH + H+ => a very-long-chain 2,3,4-saturated fatty acyl CoA + NADP+ (EC 1.3.1.93)
   enzyme: very-long-chain enoyl-CoA reductase, encoded by FvH4_7g22400

Genes (45): FvH4_2g29750, FvH4_2g29810, FvH4_2g36990, FvH4_2g39730, FvH4_2g40350, FvH4_7g17440, FvH4_7g17460, FvH4_7g17470, FvH4_7g20910, FvH4_3g34690, FvH4_7g28500, FvH4_4g01980, FvH4_4g13360, FvH4_4g27420, FvH4_5g29330, FvH4_5g29630, FvH4_5g34840, FvH4_5g34850, FvH4_1g04020, FvH4_1g14100, FvH4_2g08940, FvH4_2g12940, FvH4_7g29900, FvH4_4g24990, FvH4_4g25000, FvH4_4g25020, FvH4_4g25030, FvH4_4g25040, FvH4_4g25041, FvH4_4g25043, FvH4_4g25050, FvH4_4g28971, FvH4_4g28972, FvH4_5g02640, FvH4_5g02641, FvH4_5g02642, FvH4_5g02643, FvH4_5g02644, FvH4_5g02645, FvH4_5g05830, FvH4_5g11450, FvH4_6g14170, FvH4_3g34950, FvH4_1g19690, FvH4_7g22400

Pathway name: very long chain fatty acid biosynthesis I

Identifier: PWY-5080
Synonyms: VLCFAs biosynthesis I; VLCFAs biosynthesis
Pathway class: Fatty Acid Biosynthesis
Evidence in the reference record: computational

Summary (from the reference record of this pathway):
A significant amount of the fatty acids synthesized in animals by the cytosolic enzyme complex fatty acid synthase (FAS) or taken up by the diet are further elongated into very long chain fatty acids (VLCFAs), which are at least 22 carbons in length. VLCFAs are also important in plants, where they are the main constituents of hydrophobic polymers (such as cuticular waxes, seed oils and membrane sphigolipids) that prevent dessication at the leaf surface and provide stability to pollen grains [PMID 15277688]. VLCFAs are synthesized in the endoplasmic reticulum by sequential addition of C2 moieties from malonyl-CoA to preformed C18 acyl groups derived from the de novo fatty acid biosynthesis pathway. Each elongation cycle is composed of 4 reactions, similar to that of de novo fatty acid biosynthesis, condensation of a long-chain acyl-CoA and malonyl-CoA to form a 3-oxoacyl-CoA, reduction to a 3-hydroxyacyl-CoA, dehydration to a trans-2,3-dehydroacyl-CoA, and a final reduction to yield a chain-elongated fatty acyl-CoA [PMID 16564093]. Unlike in de novo fatty acid biosynthesis, malonyl-CoA rather than a malonyl-[acp] is used in the condensing reaction. The elongation cycle is catalyzed by a membrane-bound enzyme complex, the elongase [PMID 10907783], which is composed of four enzymes, 3-ketoacyl-CoA synthase or condensing enzyme [PMID 11341960], 3-ketoacyl-CoA reductase, 3-hydroxyacyl-CoA dehydratase and enoyl-CoA reductase [PMID 15829606]. Substrate and tissue specificity of VLCFAs elongation is determined by the condensing enzyme, which catalyzes the rate-limiting reaction. Both saturated and unsaturated fatty acids are elongated via this pathway. Both NADPH and NADH were shown used as the effective reducing power in the two reduction steps, however in many reported cases NADPH is the 'preferred' reductant (reviewed in [PMID 8190743] and [PMID 16564093]).
